(R)-pantothenate biosynthesis in Thalassospira profundimaris

Class: Cofactor biosynthesis. Proteins placed by automatic annotation (unreviewed entries).

Sub-pathway: (R)-pantoate from 3-methyl-2-oxobutanoate
Step 1 of 2: 3-methyl-2-oxobutanoate hydroxymethyltransferase (EC 2.1.2.11). Genes: panB (TH25_23930, A0A367WI24), panB (TH30_05680, A0A367X5G3)
  (6R)-5,10-methylene-5,6,7,8-tetrahydrofolate + 3-methyl-2-oxobutanoate + H2O = 2-dehydropantoate + (6S)-5,6,7,8-tetrahydrofolate [RHEA:11824]
Step 2 of 2: 2-dehydropantoate 2-reductase (EC 1.1.1.169). Genes: TH30_10035 (A0A367WXI8), TH25_15945 (A0A367X2T8)
  (R)-pantoate + NADP(+) = 2-dehydropantoate + NADPH + H(+) [RHEA:16233]

Sub-pathway: (R)-pantothenate from (R)-pantoate and beta-alanine
Step 1 of 1: pantoate--beta-alanine ligase (AMP-forming) (EC 6.3.2.1). Genes: panC (TH25_23935, A0A367WI10), panC (TH30_05675, A0A367X596)
  (R)-pantoate + beta-alanine + ATP = (R)-pantothenate + AMP + diphosphate + H(+) [RHEA:10912]
